Selenocysteinyl-tRNA(Sec) biosynthesis in Paracoccus limosus

Class: Aminoacyl-tRNA biosynthesis. Proteins placed by automatic annotation (unreviewed entries).

Sub-pathway: L-seryl-tRNA(Sec) from L-serine and tRNA(Sec)
Step 1 of 1: serine--tRNA ligase (EC 6.1.1.11). Genes: serS (GL279_09840, A0A844H1W3)
  tRNA(Sec) + L-serine + ATP = L-seryl-tRNA(Sec) + AMP + diphosphate + H(+) [RHEA:42580]
  tRNA(Ser) + L-serine + ATP = L-seryl-tRNA(Ser) + AMP + diphosphate + H(+) [RHEA:12292]

Sub-pathway: selenocysteinyl-tRNA(Sec) from L-seryl-tRNA(Sec) (bacterial route)
Step 1 of 1: L-seryl-tRNA(Sec) selenium transferase (EC 2.9.1.1). Genes: selA (GL279_12455, A0A844H3L7)
  L-seryl-tRNA(Sec) + selenophosphate + H(+) = L-selenocysteinyl-tRNA(Sec) + phosphate [RHEA:22728]
